EMBL GEMs Streptococcus ratti FA 1 DSM 20564: Purine and Pyrimidine Biosynthesis
Organism: Streptococcus ratti FA 1 DSM 20564
22 reactions and 21 genes.
The model file names no subsystems; reactions are grouped by the subsystem or pathway that their identifiers have in BiGG, VMH, KEGG or MetaCyc, so a group may be only a fragment of its pathway.

1. Adenylosuccinate synthase, EC 6.3.4.4
   L-Aspartate + GTP + IMP => N6-(1,2-Dicarboxyethyl)-AMP + GDP + 2 H+ + Phosphate  (cytosol)
   Genes: WP_003089746.1

2. Adenylsuccinate lyase, EC 4.3.2.2
   N6-(1,2-Dicarboxyethyl)-AMP <=> AMP + Fumarate  (cytosol)
   Genes: WP_003086936.1

3. Adenylosuccinate lyase, EC 4.3.2.2
   (S)-2-[5-Amino-1-(5-phospho-D-ribosyl)imidazole-4-carboxamido]succinate <=> 5-Amino-1-(5-Phospho-D-ribosyl)imidazole-4-carboxamide + Fumarate  (cytosol)
   Genes: WP_003086936.1

4. Phosphoribosylaminoimidazolecarboxamide formyltransferase, EC 2.1.2.3
   10-Formyltetrahydrofolate + 5-Amino-1-(5-Phospho-D-ribosyl)imidazole-4-carboxamide <=> 5-Formamido-1-(5-phospho-D-ribosyl)imidazole-4-carboxamide + 5,6,7,8-Tetrahydrofolate  (cytosol)
   Genes: WP_003086974.1

5. Phosphoribosylglycinamide formyltransferase, EC 2.1.2.2
   10-Formyltetrahydrofolate + N1-(5-Phospho-D-ribosyl)glycinamide <=> N2-Formyl-N1-(5-phospho-D-ribosyl)glycinamide + H+ + 5,6,7,8-Tetrahydrofolate  (cytosol)
   Genes: WP_003086977.1

6. Phosphoribosylformylglycinamidine synthase, EC 6.3.5.3
   ATP + N2-Formyl-N1-(5-phospho-D-ribosyl)glycinamide + L-Glutamine + H2O => ADP + 2-(Formamido)-N1-(5-phospho-D-ribosyl)acetamidine + L-Glutamate + H+ + Phosphate  (cytosol)
   Genes: WP_003086982.1

7. Fumarate dependent DHORD, EC 1.3.98.1
   (S)-Dihydroorotate + Fumarate => Orotate + Succinate  (cytosol)
   Genes: WP_003089283.1

8. Orotate phosphoribosyltransferase, EC 2.4.2.10
   Orotidine 5'-phosphate + Diphosphate <=> Orotate + 5-Phospho-alpha-D-ribose 1-diphosphate  (cytosol)
   Genes: WP_003088579.1

9. Glutamine phosphoribosyldiphosphate amidotransferase, EC 2.4.2.14
   L-Glutamine + H2O + 5-Phospho-alpha-D-ribose 1-diphosphate => L-Glutamate + Diphosphate + 5-Phospho-beta-D-ribosylamine  (cytosol)
   Genes: WP_003086980.1

10. Phosphoribosylglycinamide synthase, EC 6.3.4.13
   ATP + Glycine + 5-Phospho-beta-D-ribosylamine <=> ADP + N1-(5-Phospho-D-ribosyl)glycinamide + H+ + Phosphate  (cytosol)
   Genes: WP_003086948.1

11. Phosphoribosylaminoimidazole carboxylase, EC 6.3.4.18
   5-amino-1-(5-phospho-D-ribosyl)imidazole + ATP + Bicarbonate => 5-phosphoribosyl-5-carboxyaminoimidazole + ADP + H+ + Phosphate  (cytosol)
   Genes: WP_003086945.1

12. Phosphoribosylaminoimidazole carboxylase (mutase rxn), EC 5.4.99.18
   5-amino-1-(5-phospho-D-ribosyl)imidazole-4-carboxylate <=> 5-phosphoribosyl-5-carboxyaminoimidazole  (cytosol)

13. Aspartate carbamoyltransferase, EC 2.1.3.2
   L-Aspartate + Carbamoyl phosphate => N-Carbamoyl-L-aspartate + H+ + Phosphate  (cytosol)
   Genes: WP_003087984.1

14. Dihydroorotase, EC 3.5.2.3
   (S)-Dihydroorotate + H2O <=> N-Carbamoyl-L-aspartate + H+  (cytosol)
   Genes: WP_003088568.1

15. CTP synthase (glutamine), EC 6.3.4.2
   ATP + L-Glutamine + H2O + UTP => ADP + CTP + L-Glutamate + 2 H+ + Phosphate  (cytosol)
   Genes: WP_003090286.1

16. Dihydoorotic acid dehydrogenase  irreversible, EC 1.3.99.11
   (S)-Dihydroorotate + O2 => Hydrogen peroxide + Orotate  (cytosol)
   Genes: WP_003089283.1 or (WP_003088583.1 and WP_003088585.1)

17. IMP dehydrogenase, EC 1.1.1.205
   H2O + IMP + NAD+ => H+ + NADH + Xanthosine 5'-phosphate  (cytosol)
   Genes: WP_003090086.1

18. GMP synthase, EC 6.3.5.2
   ATP + Ammonium + Xanthosine 5'-phosphate => AMP + GMP + 2 H+ + Diphosphate  (cytosol)
   Genes: WP_003088612.1

19. Guanylate kinase  GMPdATP, EC 2.7.4.8
   DATP + GMP <=> DADP + GDP  (cytosol)
   Genes: WP_003086427.1

20. GMP synthase, EC 6.3.5.2
   ATP + L-Glutamine + H2O + Xanthosine 5'-phosphate => AMP + L-Glutamate + GMP + 2 H+ + Diphosphate  (cytosol)
   Genes: WP_003088208.1 or WP_003088612.1

21. Orotidine-5'-phosphate decarboxylase, EC 4.1.1.23
   H+ + Orotidine 5'-phosphate => CO2 + UMP  (cytosol)
   Genes: WP_003088581.1

22. Phosphoribosylaminoimidazolesuccinocarboxamide synthase, EC 6.3.2.6
   5-amino-1-(5-phospho-D-ribosyl)imidazole-4-carboxylate + L-Aspartate + ATP => (S)-2-[5-Amino-1-(5-phospho-D-ribosyl)imidazole-4-carboxamido]succinate + ADP + H+ + Phosphate  (cytosol)
   Genes: WP_003086984.1

Genes: WP_003086936.1, WP_003089746.1, WP_003086974.1, WP_003086945.1, WP_003087984.1, WP_003090286.1, WP_003089283.1, WP_003088583.1, WP_003088585.1, WP_003088568.1, WP_003086977.1, WP_003086427.1, WP_003086980.1, WP_003088612.1, WP_003088208.1, WP_003090086.1, WP_003088581.1, WP_003088579.1, WP_003086948.1, WP_003086984.1, WP_003086982.1